Protein lipoylation via endogenous pathway in Caenispirillum bisanense

Class: Protein modification. Proteins placed by automatic annotation (unreviewed entries).

Sub-pathway: protein N(6)-(lipoyl)lysine from octanoyl-[acyl-carrier-protein]
Step 1 of 2: lipoyl(octanoyl) transferase (EC 2.3.1.181). Genes: lipB (SAMN05421508_101146, A0A286G1Z2)
  octanoyl-[ACP] + L-lysyl-[protein] = N(6)-octanoyl-L-lysyl-[protein] + holo-[ACP] + H(+) [RHEA:17665]
Step 2 of 2: lipoyl synthase (EC 2.8.1.8). Genes: lipA (SAMN05421508_103272, A0A286GFC6)
  [[Fe-S] cluster scaffold protein carrying a second [4Fe-4S](2+) cluster] + N(6)-octanoyl-L-lysyl-[protein] + 2 oxidized [2Fe-2S]-[ferredoxin] + 2 S-adenosyl-L-methionine + 4 H(+) = [[Fe-S] cluster scaffold protein] + N(6)-[(R)-dihydrolipoyl]-L-lysyl-[protein] + 4 Fe(3+) + 2 hydrogen sulfide + 2 5'-deoxyadenosine + 2 L-methionine + 2 reduced [2Fe-2S]-[ferredoxin] [RHEA:16585]
